Organism: Gulbenkiania mobilis. Proteins placed by automatic annotation (unreviewed entries).

Member: glucosamine-1-phosphate N-acetyltransferase (EC 2.3.1.157); UDP-N-acetylglucosamine diphosphorylase (EC 2.7.7.23). Genes: glmU (Ga0061063_0761, A0A0K6GT27)
  alpha-D-glucosamine 1-phosphate + acetyl-CoA = N-acetyl-alpha-D-glucosamine 1-phosphate + CoA + H(+) [RHEA:13725]
  N-acetyl-alpha-D-glucosamine 1-phosphate + UTP + H(+) = UDP-N-acetyl-alpha-D-glucosamine + diphosphate [RHEA:13509]
Member: UDP-3-O-(3-hydroxymyristoyl)glucosamine N-acyltransferase (EC 2.3.1.191). Genes: lpxD (Ga0061063_1496, A0A0K6GW77)
  a UDP-3-O-[(3R)-3-hydroxyacyl]-alpha-D-glucosamine + a (3R)-hydroxyacyl-[ACP] = a UDP-2-N,3-O-bis[(3R)-3-hydroxyacyl]-alpha-D-glucosamine + holo-[ACP] + H(+) [RHEA:53836]
Member: lipid-A-disaccharide synthase (EC 2.4.1.182). Genes: lpxB (Ga0061063_1499, A0A0K6GWB3)
  a lipid X + a UDP-2-N,3-O-bis[(3R)-3-hydroxyacyl]-alpha-D-glucosamine = a lipid A disaccharide + UDP + H(+) [RHEA:67828]

Pathway: LPS lipid A biosynthesis (bacterial outer membrane biogenesis) in Gulbenkiania mobilis.
